Organism: Glaciihabitans tibetensis. Proteins placed by automatic annotation (unreviewed entries).

Member: molybdopterin molybdotransferase (EC 2.10.1.1). Genes: B0I08_103246 (A0A2T0VFQ7), B0I08_103392 (A0A2T0VGJ5)
  adenylyl-molybdopterin + molybdate = Mo-molybdopterin + AMP + H(+) [RHEA:35047]
Member: GTP 3',8-cyclase (EC 4.1.99.22). Genes: moaA (B0I08_103393, A0A2T0VG55)
  GTP + AH2 + S-adenosyl-L-methionine = (8S)-3',8-cyclo-7,8-dihydroguanosine 5'-triphosphate + 5'-deoxyadenosine + L-methionine + A + H(+) [RHEA:49576]
Member: cyclic pyranopterin monophosphate synthase (EC 4.6.1.17). Genes: moaC (B0I08_103245, A0A2T0VFQ6)
  (8S)-3',8-cyclo-7,8-dihydroguanosine 5'-triphosphate = cyclic pyranopterin phosphate + diphosphate [RHEA:49580]

Pathway: molybdopterin biosynthesis (cofactor biosynthesis) in Glaciihabitans tibetensis.
